L-histidine biosynthesis in Thermogladius calderae 1633

Class: Amino-acid biosynthesis. Proteins placed by automatic annotation (unreviewed entries).

Sub-pathway: L-histidine from 5-phospho-alpha-D-ribose 1-diphosphate
Step 9 of 9: histidinol dehydrogenase (EC 1.1.1.23). Genes: hisD (TCELL_1066, I3TFF1)
  L-histidinol + 2 NAD(+) + H2O = L-histidine + 2 NADH + 3 H(+) [RHEA:20641]
